MapMan bin: DNA damage response > mismatch repair (MMR) > MLH1-PMS1 heterodimer
Species: Gossypium hirsutum
Database: MapMan bin assignment (PLAZA 5.0)
Identifier: 14.7.2
Parent bin: DNA damage response > mismatch repair (MMR)
Child terms with annotated genes: DNA damage response > mismatch repair (MMR) > MLH1-PMS1 heterodimer > component MLH1 (2); DNA damage response > mismatch repair (MMR) > MLH1-PMS1 heterodimer > component PMS1 (2)

DNA damage response > mismatch repair (MMR) > MLH1-PMS1 heterodimer > component MLH1 (2):
- Gohir.D13G122700
- Gohir.A13G118900

DNA damage response > mismatch repair (MMR) > MLH1-PMS1 heterodimer > component PMS1 (2):
Gohir.A12G131500, Gohir.D12G135300
